Nucleotide excision repair - Thauera chlorobenzoica
KEGG pathway tcl03420
Organism: Thauera chlorobenzoica (Prokaryotes > Bacteria > Betaproteobacteria > Thauera)
Genes are placed on KEGG's reference pathway by orthology. The organism may not use every step.
Class: Genetic Information Processing > Replication and repair

[Genes]
- Tchl_2652: Transcription-repair coupling factor [K03723; EC 5.6.2.4]
- Tchl_0067: excinuclease ABC subunit A, dimeric form [K03701]
- Tchl_1779: Excinuclease ABC subunit A [K03701]
- Tchl_2378: Excinuclease ABC subunit B [K03702]
- Tchl_2410: Excinuclease ABC subunit C [K03703]
- Tchl_2016: ATP-dependent DNA helicase UvrD/PcrA [K03657; EC 5.6.2.4]
- Tchl_0085: ATP-dependent DNA helicase UvrD/PcrA [K03657; EC 5.6.2.4]
- Tchl_1279: DNA polymerase I [K02335; EC 2.7.7.7]
- Tchl_2779: DNA ligase [K01972; EC 6.5.1.2]
